Lipid metabolism > lipid degradation > triacylglycerol lipase activities > diacyl-/triacylglycerol lipase activities > lipase (LIP)
Oryza brachyantha, MapMan bin assignment (PLAZA 5.0)

Identifier: 5.7.1.2.2
Parent bin: Lipid metabolism > lipid degradation > triacylglycerol lipase activities > diacyl-/triacylglycerol lipase activities

Genes assigned to this bin (5):
OB08G28200, LOC102706187, OB08G28180, LOC102707972, LOC102720626
